A KEGG organism pathway
Organism: Rhodoluna sp. KAS3 (Prokaryotes > Bacteria > Actinomycetota > Rhodoluna)
Derived from the reference map by orthology, which does not show that the pathway is active here.
Only part of this genome's gene assignments is listed here.

## Genes
- dnaK (RKAS3_12680): chaperone protein DnaK [K04043]
- groL1 (RKAS3_09880): 60 kDa chaperonin 1 [K04077; EC 5.6.1.7]
- RKAS3_t00180: tRNA-Met [K14230]

The pathway described above: Integrated stress response (ISR) signaling pathway - Rhodoluna sp. KAS3
KEGG pathway rhok04156
Class: Cellular Processes > Cell growth and death
